Thymidylate biosynthesis in Flexistipes sinusarabici DSM 4947

Genome GCF_000218625.1 (Deferribacterota); 4 of 7 orthologous groups present.

- NrdD, Anaerobic ribonucleoside-triphosphate reductase (COG1328; EC 1.1.98.6): FLEXSI_RS03900 (WP_013885944.1, 682 aa)
  a ribonucleoside 5'-triphosphate + formate + H(+) = a 2'-deoxyribonucleoside 5'-triphosphate + CO2 + H2O
- Dut, dUTP pyrophosphatase (dUTPase) (COG0756; EC 3.6.1.23): FLEXSI_RS07485 (WP_013886605.1, 144 aa)
  dUTP + H2O = dUMP + diphosphate + H(+)
- ThyX, Thymidylate synthase, FAD-dependent (COG1351; EC 2.1.1.148): FLEXSI_RS09930 (WP_013887042.1, 244 aa)
  dUMP + (6R)-5,10-methylene-5,6,7,8-tetrahydrofolate + NADPH + H(+) = dTMP + (6S)-5,6,7,8-tetrahydrofolate + NADP(+)
- Tmk, Thymidylate kinase (COG0125; EC 2.7.4.9): FLEXSI_RS00510 (WP_013885313.1, 221 aa)
  dTMP + ATP = dTDP + ADP
Not found in this genome: Dcd (COG0717), Dut2 (COG4508), ThyA (COG0207)
